Organism: Sus scrofa

Receptors in cell-cell communication lists:
- ADIPOR1: listed by ConnectomeDB2025; inferred from the human pair; PMID 21836066

Ligand: LOC100522569